L-histidine biosynthesis in Streptomyces albireticuli

Class: Amino-acid biosynthesis. Proteins placed by automatic annotation (unreviewed entries).

Sub-pathway: L-histidine from 5-phospho-alpha-D-ribose 1-diphosphate
Step 1 of 9: ATP phosphoribosyltransferase (EC 2.4.2.17). Genes: hisG (CK936_11040, A0A1Z2LA52)
  1-(5-phospho-beta-D-ribosyl)-ATP + diphosphate = 5-phospho-alpha-D-ribose 1-diphosphate + ATP [RHEA:18473]
Step 2 of 9: phosphoribosyl-ATP diphosphatase (EC 3.6.1.31). Genes: hisE (CK936_11045, A0A2A2DBQ1)
  1-(5-phospho-beta-D-ribosyl)-ATP + H2O = 1-(5-phospho-beta-D-ribosyl)-5'-AMP + diphosphate + H(+) [RHEA:22828]
Step 3 of 9: phosphoribosyl-AMP cyclohydrolase (EC 3.5.4.19); phosphoribosyl-ATP diphosphatase (EC 3.6.1.31). Genes: hisI (CK936_17910, A0A2A2D7V1)
  1-(5-phospho-beta-D-ribosyl)-5'-AMP + H2O = 1-(5-phospho-beta-D-ribosyl)-5-[(5-phospho-beta-D-ribosylamino)methylideneamino]imidazole-4-carboxamide [RHEA:20049]
  1-(5-phospho-beta-D-ribosyl)-ATP + H2O = 1-(5-phospho-beta-D-ribosyl)-5'-AMP + diphosphate + H(+) [RHEA:22828]
Step 4 of 9: 1-(5-phosphoribosyl)-5-[(5-phosphoribosylamino)methylideneamino]imidazole-4-carboxamide isomerase (EC 5.3.1.16); phosphoribosylanthranilate isomerase (EC 5.3.1.24). Genes: priA (CK936_09110, A0A2A2DCY5)
  1-(5-phospho-beta-D-ribosyl)-5-[(5-phospho-beta-D-ribosylamino)methylideneamino]imidazole-4-carboxamide = 5-[(5-phospho-1-deoxy-D-ribulos-1-ylimino)methylamino]-1-(5-phospho-beta-D-ribosyl)imidazole-4-carboxamide [RHEA:15469]
  N-(5-phospho-beta-D-ribosyl)anthranilate = 1-(2-carboxyphenylamino)-1-deoxy-D-ribulose 5-phosphate [RHEA:21540]
Step 5 of 9: imidazole glycerol-phosphate synthase (EC 4.3.2.10). Genes: hisF (CK936_09100, A0A2A2DCG8)
  5-[(5-phospho-1-deoxy-D-ribulos-1-ylimino)methylamino]-1-(5-phospho-beta-D-ribosyl)imidazole-4-carboxamide + L-glutamine = D-erythro-1-(imidazol-4-yl)glycerol 3-phosphate + 5-amino-1-(5-phospho-beta-D-ribosyl)imidazole-4-carboxamide + L-glutamate + H(+) [RHEA:24793]
Step 5 of 9: imidazole glycerol-phosphate synthase (EC 4.3.2.10); glutaminase (EC 3.5.1.2). Genes: hisH (CK936_09115, A0A2A2DCK0)
  5-[(5-phospho-1-deoxy-D-ribulos-1-ylimino)methylamino]-1-(5-phospho-beta-D-ribosyl)imidazole-4-carboxamide + L-glutamine = D-erythro-1-(imidazol-4-yl)glycerol 3-phosphate + 5-amino-1-(5-phospho-beta-D-ribosyl)imidazole-4-carboxamide + L-glutamate + H(+) [RHEA:24793]
  L-glutamine + H2O = L-glutamate + NH4(+) [RHEA:15889]
Step 6 of 9: imidazoleglycerol-phosphate dehydratase (EC 4.2.1.19). Genes: hisB (CK936_09120, A0A2A2DCP1)
  D-erythro-1-(imidazol-4-yl)glycerol 3-phosphate = 3-(imidazol-4-yl)-2-oxopropyl phosphate + H2O [RHEA:11040]
Step 7 of 9: histidinol-phosphate transaminase (EC 2.6.1.9). Genes: hisC (CK936_09125, A0A2A2D9R6)
  L-histidinol phosphate + 2-oxoglutarate = 3-(imidazol-4-yl)-2-oxopropyl phosphate + L-glutamate [RHEA:23744]
Step 8 of 9: histidinol-phosphatase (EC 3.1.3.15). Genes: hisN (CK936_29820, A0A2A2D1I5), CK936_00825 (A0A2A2DHH3)
  L-histidinol phosphate + H2O = L-histidinol + phosphate [RHEA:14465]
Step 9 of 9: histidinol dehydrogenase (EC 1.1.1.23). Genes: hisD (CK936_09130, A0A2A2DD42)
  L-histidinol + 2 NAD(+) + H2O = L-histidine + 2 NADH + 3 H(+) [RHEA:20641]
